Organism: Desulfuribacillus alkaliarsenatis. Proteins placed by automatic annotation (unreviewed entries).

Sub-pathway: L-tryptophan from chorismate
Step 1 of 5: anthranilate synthase (EC 4.1.3.27). Genes: trpE (BHF68_03385, A0A1E5G6I4)
  chorismate + L-glutamine = anthranilate + pyruvate + L-glutamate + H(+) [RHEA:21732]
Step 2 of 5: anthranilate phosphoribosyltransferase (EC 2.4.2.18). Genes: trpD (BHF68_03390, A0A1E5G6B6)
  N-(5-phospho-beta-D-ribosyl)anthranilate + diphosphate = 5-phospho-alpha-D-ribose 1-diphosphate + anthranilate [RHEA:11768]
Step 3 of 5: phosphoribosylanthranilate isomerase (EC 5.3.1.24). Genes: trpF (BHF68_03400, A0A1E5G696)
  N-(5-phospho-beta-D-ribosyl)anthranilate = 1-(2-carboxyphenylamino)-1-deoxy-D-ribulose 5-phosphate [RHEA:21540]
Step 4 of 5: indole-3-glycerol-phosphate synthase (EC 4.1.1.48). Genes: trpC (BHF68_03395, A0A1E5G679)
  1-(2-carboxyphenylamino)-1-deoxy-D-ribulose 5-phosphate + H(+) = (1S,2R)-1-C-(indol-3-yl)glycerol 3-phosphate + CO2 + H2O [RHEA:23476]
Step 5 of 5: tryptophan synthase (EC 4.2.1.20). Genes: trpB (BHF68_00785, A0A1E5G661), trpA (BHF68_03410, A0A1E5G6B2), trpB (BHF68_03405, A0A1E5G6J9)
  (1S,2R)-1-C-(indol-3-yl)glycerol 3-phosphate + L-serine = D-glyceraldehyde 3-phosphate + L-tryptophan + H2O [RHEA:10532]

Pathway: L-tryptophan biosynthesis (amino-acid biosynthesis) in Desulfuribacillus alkaliarsenatis.
